Carbohydrate-active enzymes of one genome, by CAZy family (locus or protein name [GenBank protein]).
Glycoside Hydrolases (GH) in 58 proteins; GlycosylTransferases (GT) in 68 proteins; Polysaccharide Lyases (PL) in 1 proteins; Carbohydrate Esterases (CE) in 4 proteins; Carbohydrate-Binding Modules (CBM) in 13 proteins

GH1
  RCF31_10750 (AscB) [XOV51383.1]
  RCF31_17145 [XOV52558.1]
  RCF31_28125 [XOV56480.1]
  RCF31_22045 [XOV55178.1]
  RCF31_05600 [XOV54105.1]
  RCF31_26300 [XOV56092.1]
GH2
  RCF31_23380 [XOV55906.1]
  RCF31_08470 [XOV54628.1]
GH3
  RCF31_05295 (NagZ) [XOV54046.1]
  RCF31_06815 (BglX) [XOV54324.1]
GH8
  RCF31_12245 [XOV51653.1]
GH13
  RCF31_14375 [XOV52044.1]
  RCF31_21555 (TreY) [XOV55083.1]
  RCF31_24560 (AmyA) [XOV55755.1]
GH15
  RCF31_06850 [XOV54330.1]
GH18+CBM73
  RCF31_10485 [XOV51331.1]
  RCF31_05135 [XOV54015.1]
GH19
  RCF31_13290 [XOV51842.1]
GH20
  RCF31_00110 [XOV53072.1]
  RCF31_10095 [XOV51258.1]
GH23
  RCF31_16745 (MltC) [XOV52480.1]
  RCF31_05070 (EmtA) [XOV54930.1]
  RCF31_18240 (MltF) [XOV52746.1]
  RCF31_09720 (SltY) [XOV54860.1]
  RCF31_24980 [XOV56179.1]
GH23+CBM50+CBM50
  RCF31_08825 (MltD) [XOV54695.1]
GH24
  RCF31_15745 [XOV52291.1]
  RCF31_08590 [XOV54650.1]
GH28
  RCF31_16350 [XOV52404.1]
  RCF31_10940 [XOV51420.1]
GH31
  RCF31_26750 [XOV56541.1]
GH32
  RCF31_26685 [XOV56529.1]
GH33
  RCF31_10915 [XOV51415.1]
GH37
  RCF31_05010 (TreA) [XOV53992.1]
  RCF31_16530 (TreF) [XOV55029.1]
GH42
  RCF31_03260 [XOV53664.1]
GH43
  RCF31_09300 [XOV54780.1]
GH43+CBM91
  RCF31_26835 [XOV56558.1]
GH73
  RCF31_05425 (FlgJ) [XOV54071.1]
GH77
  RCF31_20895 (MalQ) [XOV55503.1]
  RCF31_14350 (MalQ) [XOV52039.1]
GH102
  RCF31_17340 (MltA) [XOV52592.1]
GH103
  RCF31_17620 (MltB) [XOV52647.1]
GH105
  RCF31_05325 [XOV54052.1]
GH123
  RCF31_03395 [XOV53690.1]
GH127
  RCF31_19715 [XOV53021.1]
GH186
  RCF31_19535 [XOV52988.1]
  RCF31_05585 [XOV54933.1]
GHnc
  RCF31_25340 [XOV56243.1]
GT2
  RCF31_23340 [XOV55898.1]
  RCF31_13365 [XOV51856.1]
  RCF31_00365 [XOV53121.1]
  RCF31_00280 [XOV53104.1]
  RCF31_05660 [XOV54116.1]
  RCF31_23325 [XOV55895.1]
  RCF31_12265 (BcsA) [XOV51657.1]
  RCF31_21005 (ArnC) [XOV55524.1]
  RCF31_06050 [XOV54179.1]
  RCF31_00275 [XOV53103.1]
  RCF31_00490 [XOV53142.1]
  RCF31_13425 [XOV51867.1]
  RCF31_12230 (BcsA) [XOV51650.1]
  RCF31_13385 (fragment) [XOV55000.1]
  RCF31_05580 (MdoH) [XOV54102.1]
  RCF31_00360 [XOV53120.1]
GT2+GT2
  RCF31_00350 [XOV53118.1]
GT2+GT2+GTnc
  RCF31_01465 [XOV53322.1]
GT4
  RCF31_23520 [XOV55930.1]
  RCF31_00285 [XOV53105.1]
  RCF31_00300 [XOV53108.1]
  RCF31_00385 [XOV53125.1]
  RCF31_13395 [XOV51861.1]
  RCF31_13375 [XOV51858.1]
  RCF31_23495 [XOV55925.1]
  RCF31_23525 [XOV55931.1]
  RCF31_23330 [XOV55896.1]
GT5
  RCF31_11535 (GlgA) [XOV51535.1]
GT8
  RCF31_00625 [XOV53168.1]
GT9
  RCF31_27335 [XOV56652.1]
  RCF31_13390 [XOV51860.1]
  RCF31_13380 (RfaQ) [XOV51859.1]
  RCF31_13420 (RfaC) [XOV51866.1]
  RCF31_13430 [XOV51868.1]
  RCF31_13415 (RfaF) [XOV51865.1]
GT14
  RCF31_23310 [XOV55892.1]
GT19
  RCF31_08960 (LpxB) [XOV54716.1]
GT20
  RCF31_10675 [XOV51368.1]
  RCF31_04805 (OtsA) [XOV53952.1]
GT26
  RCF31_12090 (WecG) [XOV54984.1]
GT28
  RCF31_09400 (MurG) [XOV54800.1]
GT30
  RCF31_13370 (WaaA) [XOV51857.1]
GT35
  RCF31_28145 (fragment) [XOV56484.1]
  RCF31_11530 (GlgP) [XOV51534.1]
  RCF31_14345 (MalP) [XOV52038.1]
  RCF31_20890 (MalP) [XOV55502.1]
GT51
  RCF31_14435 (MrcA) [XOV52056.1]
  RCF31_09115 (MrcB) [XOV54745.1]
  RCF31_10460 (MtgA) [XOV51326.1]
GT56
  RCF31_12100 [XOV51626.1]
GT81
  RCF31_01305 [XOV53293.1]
GT83
  RCF31_21620 (ArnT) [XOV55096.1]
  RCF31_20990 (ArnT) [XOV55521.1]
GT84+GH189+GH94
  RCF31_25245 [XOV56227.1]
  RCF31_17870 [XOV52682.1]
GT101
  RCF31_03720 [XOV54915.1]
GT112
  RCF31_27710 [XOV56402.1]
GT119
  RCF31_07540 (MrdB) [XOV54953.1]
  RCF31_09405 (FtsW) [XOV54801.1]
GT120
  RCF31_12095 (WzyE) [XOV51625.1]
GT122
  RCF31_12640 [XOV51725.1]
GT124
  RCF31_23335 [XOV55897.1]
GTnc
  RCF31_21065 [XOV55535.1]
  RCF31_00470 [XOV53138.1]
  RCF31_23350 [XOV55900.1]
  RCF31_23490 [XOV55924.1]
  RCF31_01470 [XOV53323.1]
PL38
  RCF31_09050 [XOV54732.1]
CE4
  RCF31_08780 (PuuE) [XOV54687.1]
CE9
  RCF31_03445 (NagA) [XOV53699.1]
  RCF31_07395 (NagA) [XOV54432.1]
CE11
  RCF31_09370 (LpxC) [XOV54794.1]
CBM5
  RCF31_13055 [XOV51805.1]
CBM48+GH13
  RCF31_21560 (GlgX) [XOV55084.1]
  RCF31_11545 (GlgX) [XOV51537.1]
  RCF31_11550 (GlgB) [XOV51538.1]
  RCF31_21550 (TreZ) [XOV55082.1]
CBM50
  RCF31_17575 (NlpD) [XOV52638.1]
  RCF31_01865 (MepM) [XOV53400.1]
CBM50+CBM50
  RCF31_15140 (AmiB) [XOV52184.1]
CBM73+GH19
  RCF31_04085 [XOV53819.1]

The entry described above is Pantoea sp. App145.